A KEGG organism pathway
Organism: Austrofundulus limnaeus (annual killifish) (Eukaryotes > Animals > Fishes > other Teleostei)
Projected from a reference pathway through KEGG orthologs, so not all of it need apply to this organism.

Genes:
pole (106521710): DNA polymerase epsilon catalytic subunit A [K02324; EC 2.7.7.7]
pole2 (106526350): DNA polymerase epsilon subunit 2 isoform X1 [K02325; EC 2.7.7.7]
pole3 (106534195): DNA polymerase epsilon subunit 3 [K02326; EC 2.7.7.7]
pold1 (106528143): DNA polymerase delta catalytic subunit [K02327; EC 2.7.7.7]
pold2 (106516719): DNA polymerase delta subunit 2 [K02328]
polb (106519926): DNA polymerase beta [K02330; EC 2.7.7.7, 4.2.99.-]
polg (106515620): LOW QUALITY PROTEIN: DNA polymerase subunit gamma-1 isoform X1 [K02332; EC 2.7.7.7]
polg2 (106518768): DNA polymerase subunit gamma-2, mitochondrial isoform X1 [K02333]
pold3 (106522896): DNA polymerase delta subunit 3 [K03504]
pold4 (106532933): DNA polymerase delta subunit 4 [K03505]
pole4 (106521575): DNA polymerase epsilon subunit 4 isoform X1 [K03506; EC 2.7.7.7]
poll (106518789): DNA polymerase lambda [K03512; EC 2.7.7.7, 4.2.99.-]
mutyh (106513873): A/G-specific adenine DNA glycosylase [K03575; EC 3.2.2.31]
unga (106521691): uracil-DNA glycosylase isoform X1 [K03648; EC 3.2.2.27]
mpg (106528870): DNA-3-methyladenine glycosylase [K03652; EC 3.2.2.21]
ogg1 (106522927): N-glycosylase/DNA lyase [K03660; EC 3.2.2.-, 4.2.99.18]
fen1 (106530843): flap endonuclease 1 [K04799; EC 3.1.-.-]
zgc:110269 (106536586): probable flap endonuclease 1 homolog [K04799; EC 3.1.-.-]
pcna (106513645): proliferating cell nuclear antigen [K04802]
parga (106515352): poly(ADP-ribose) glycohydrolase-like [K07759; EC 3.2.1.143]
106516585: poly(ADP-ribose) glycohydrolase-like isoform X1 [K07759; EC 3.2.1.143]
pargl (106530902): poly(ADP-ribose) glycohydrolase-like isoform X1 [K07759; EC 3.2.1.143]
106536377: poly(ADP-ribose) glycohydrolase-like [K07759; EC 3.2.1.143]
pnkp (106522112): bifunctional polynucleotide phosphatase/kinase [K08073; EC 3.1.3.32, 2.7.1.78]
neil1 (106514391): endonuclease 8-like 1 [K10567; EC 3.2.2.-, 4.2.99.18]
neil3 (106513251): endonuclease 8-like 3 isoform X1 [K10569; EC 3.2.2.-, 4.2.99.18]
lig1 (106520801): DNA ligase 1 [K10747; EC 6.5.1.1, 6.5.1.6, 6.5.1.7]
rfc1 (106535449): replication factor C subunit 1 isoform X1 [K10754]
rfc4 (106517289): replication factor C subunit 4 [K10755]
rfc2 (106533144): replication factor C subunit 2 [K10755]
rfc3 (106514171): replication factor C subunit 3 [K10756]
rfc5 (106519453): replication factor C subunit 5 [K10756]
apex1 (106524319): DNA-(apurinic or apyrimidinic site) lyase [K10771; EC 3.1.11.2]
nthl1 (106532498): endonuclease III-like protein 1 [K10773; EC 3.2.2.-, 4.2.99.18]
lig3 (106514648): DNA ligase 3 [K10776; EC 6.5.1.1]
parp3 (106517988): poly [ADP-ribose] polymerase 3 isoform X1 [K10798; EC 2.4.2.-]
parp2 (106520758): poly [ADP-ribose] polymerase 2 [K10798, K28005; EC 2.4.2.-, 2.4.2.30]
parp4 (106530224): poly [ADP-ribose] polymerase 4-like [K10798; EC 2.4.2.-]
smug1 (106536731): single-strand selective monofunctional uracil DNA glycosylase [K10800; EC 3.2.2.-]
mbd4 (106522701): methyl-CpG-binding domain protein 4 isoform X1 [K10801; EC 3.2.2.-]
hmgb1a (106514179): high mobility group protein B1-like [K10802]
hmgb1b (106521520): high mobility group protein B1-like [K10802]
xrcc1 (106530063): DNA repair protein XRCC1 [K10803]
tdp1 (106532397): tyrosyl-DNA phosphodiesterase 1 [K10862; EC 3.1.4.-]
aptx (106517163): aprataxin isoform X1 [K10863; EC 3.6.1.70, 3.6.1.71, 3.6.1.72]
adprs (106518368): poly(ADP-ribose) glycohydrolase ARH3 [K11687; EC 3.2.1.143]
tdg.1 (106522812): G/T mismatch-specific thymine DNA glycosylase-like [K20813; EC 3.2.2.29]
tdg.2 (106522814): G/T mismatch-specific thymine DNA glycosylase-like isoform X1 [K20813; EC 3.2.2.29]
106511409: poly [ADP-ribose] polymerase 1-like [K24070; EC 2.4.2.30]
parp1 (106526600): poly [ADP-ribose] polymerase 1 [K24070; EC 2.4.2.30]

The pathway described above: Base excision repair - Austrofundulus limnaeus (annual killifish)
KEGG pathway alim03410
Class: Genetic Information Processing > Replication and repair

Base excision repair (BER) is the predominant DNA damage repair pathway for the processing of small base lesions, derived from oxidation and alkylation damages. BER is normally defined as DNA repair initiated by lesion-specific DNA glycosylases and completed by either of the two sub-pathways: short-patch BER where only one nucleotide is replaced and long-patch BER where 2-13 nucleotides are replaced. Each sub-pathway of BER relies on the formation of protein complexes that assemble at the site of the DNA lesion and facilitate repair in a coordinated fashion. This process of complex formation appears to provide an increase in specificity and efficiency to the BER pathway, thereby facilitating the maintenance of genome integrity by preventing the accumulation of highly toxic repair intermediates.
